MapMan bin: RNA processing > RNA modification > mRNA methylation > N6-methyladenosine demethylation > demethylase (ALKBH9)
Species: Zostera marina
Database: MapMan bin assignment (PLAZA 5.0)
Identifier: 16.5.8.3.1
Parent bin: RNA processing > RNA modification > mRNA methylation > N6-methyladenosine demethylation

Genes assigned to this bin (1):
- Zosma03g25590
